DNA damage response > homologous recombination repair (HR) > Smc5-Smc6 complex > NSE1-NSE3-NSE4 subcomplex
Oropetium thomaeum, MapMan bin assignment (PLAZA 5.0)

Identifier: 14.3.6.2
Parent bin: DNA damage response > homologous recombination repair (HR) > Smc5-Smc6 complex
Child terms with annotated genes: DNA damage response > homologous recombination repair (HR) > Smc5-Smc6 complex > NSE1-NSE3-NSE4 subcomplex > Kleisin-like bridging component NSE4 (2); DNA damage response > homologous recombination repair (HR) > Smc5-Smc6 complex > NSE1-NSE3-NSE4 subcomplex > ubiquitin ligase component NSE1 (3); DNA damage response > homologous recombination repair (HR) > Smc5-Smc6 complex > NSE1-NSE3-NSE4 subcomplex > component NSE3 (3)

DNA damage response > homologous recombination repair (HR) > Smc5-Smc6 complex > NSE1-NSE3-NSE4 subcomplex > Kleisin-like bridging component NSE4 (2):
Ot_Chr1_g18474, Ot_Chr2_g17437

DNA damage response > homologous recombination repair (HR) > Smc5-Smc6 complex > NSE1-NSE3-NSE4 subcomplex > ubiquitin ligase component NSE1 (3):
Ot_Un101_gn39970, Ot_Chr2_gn32771, Ot_Chr2_gn32773

DNA damage response > homologous recombination repair (HR) > Smc5-Smc6 complex > NSE1-NSE3-NSE4 subcomplex > component NSE3 (3):
Ot_Chr7_g26957, Ot_Chr7_gn37824, Ot_Chr7_gn37821
